A KEGG organism pathway
Organism: Helicobacter suis (Prokaryotes > Bacteria > Campylobacterota > Helicobacter)
Derived from the reference map by orthology, which does not show that the pathway is active here.

## Reactions
* D-Glucose 1-phosphate <=> D-Glucose 6-phosphate (R08639, EC 5.4.2.2). Catalysed by phosphomannomutase / phosphoglucomutase: algC (NHP194022_06520).

This pathway is Streptomycin biosynthesis - Helicobacter suis.
KEGG pathway hsh00521
Class: Metabolism > Biosynthesis of other secondary metabolites
